Regulon: Manes.06G126000 targets
Species: Manihot esculenta
Database: PlantRegMap
Method: promoter motif matches that lie in conserved elements or pass the FunTFBS conservation filter

Targets with a functional binding site (FunTFBS) (7):
Manes.01G178400, Manes.03G164000, Manes.05G162100, Manes.11G036800, Manes.15G115400, Manes.16G012600, Manes.18G123600

Targets with a motif in a conserved element (89):
Manes.03G128500, Manes.01G275300, Manes.14G005000, Manes.16G082100, Manes.01G148000, Manes.02G150700, Manes.16G030500, Manes.14G153700, Manes.11G115100, Manes.12G062700, Manes.02G185500, Manes.13G145100, Manes.18G094500, Manes.08G074200, Manes.12G029900, Manes.09G142600, Manes.12G037800, Manes.04G061200, Manes.14G093100, Manes.14G078500, Manes.03G023500, Manes.11G099000, Manes.11G120300, Manes.09G006100, Manes.04G060100,
Manes.08G050700, Manes.S102100, Manes.02G067200, Manes.04G074700, Manes.03G200200, Manes.15G127800, Manes.01G226700, Manes.08G149300, Manes.13G034100, Manes.06G161000, Manes.01G259500, Manes.12G091400, Manes.18G021500, Manes.02G062000, Manes.03G015400, Manes.13G040900, Manes.11G144300, Manes.05G040000, Manes.07G064800, Manes.15G174300, Manes.01G221100, Manes.05G154100, Manes.15G162400, Manes.08G092800, Manes.08G034100,
Manes.18G082700, Manes.03G213000, Manes.16G003300, Manes.03G111500, Manes.08G051800, Manes.14G032100, Manes.02G008900, Manes.14G028800, Manes.03G156200, Manes.03G049900, Manes.05G058200, Manes.13G040400, Manes.15G084700, Manes.01G269300, Manes.01G148100, Manes.12G008500, Manes.14G005100, Manes.03G058700, Manes.03G199100, Manes.18G017500, Manes.08G004800, Manes.12G003400, Manes.03G188600, Manes.05G099400, Manes.11G078200,
Manes.04G047100, Manes.09G107200, Manes.10G108100, Manes.05G126600, Manes.03G156300, Manes.09G068600, Manes.11G097400, Manes.14G111200, Manes.01G127600, Manes.03G138300, Manes.08G143800, Manes.09G019400, Manes.05G108600, Manes.01G028800
